Organism: Cladophialophora carrionii. Proteins placed by automatic annotation (unreviewed entries).

Sub-pathway: acetoacetate and fumarate from L-phenylalanine
Step 6 of 6: fumarylacetoacetase (EC 3.7.1.2). Genes: fah (CLCR_07019, A0A1C1CME3), fahA (CLCR_08585, A0A1C1CSW5)
  4-fumarylacetoacetate + H2O = acetoacetate + fumarate + H(+) [RHEA:10244]

Not placed at a step:
Other members. Genes: hmgA (CLCR_00630, A0A1C1C6P0), TCRP (CLCR_08601, A0A1C1CRM1), hmgA (CLCR_08425, A0A1C1CSV0), Hgd (CLCR_08245, A0A1C1CTD5)

Pathway: L-phenylalanine degradation (amino-acid degradation) in Cladophialophora carrionii.
